# Novobiocin biosynthesis - Nocardia cyriacigeorgica
KEGG pathway ncy00401
Organism: Nocardia cyriacigeorgica (Prokaryotes > Bacteria > Actinomycetota > Nocardia)
Projected from a reference pathway through KEGG orthologs, so not all of it need apply to this organism.
Class: Metabolism > Biosynthesis of other secondary metabolites

Reactions
- L-Tyrosine <=> 3-(4-Hydroxyphenyl)pyruvate. L-Tyrosine + 2-Oxoglutarate <=> 3-(4-Hydroxyphenyl)pyruvate + L-Glutamate (R00734, EC 2.6.1.9). Catalysed by histidinol-phosphate aminotransferase: NOCYR_0184, NOCYR_1683, hisC (NOCYR_2001), NOCYR_5382.
- Prephenate => 3-(4-Hydroxyphenyl)pyruvate. Prephenate + NAD+ <=> 3-(4-Hydroxyphenyl)pyruvate + CO2 + NADH + H+ (R01728, EC 1.3.1.12). Catalysed by prephenate dehydrogenase: NOCYR_0212.
